DTTP biosynthesis in Vandammella animalimorsus

Class: Pyrimidine metabolism. Proteins placed by automatic annotation (unreviewed entries).

Member: thymidylate synthase (EC 2.1.1.45). Genes: thyA (CK625_09705, A0A2A2AG54)
  dUMP + (6R)-5,10-methylene-5,6,7,8-tetrahydrofolate = 7,8-dihydrofolate + dTMP [RHEA:12104]
